Organism: Shewanella hanedai. Proteins placed by automatic annotation (unreviewed entries).

Member: enoyl-[acyl-carrier-protein] reductase (NADH) (EC 1.3.1.9); trans-2-enoyl-CoA reductase (NAD(+)) (EC 1.3.1.44). Genes: fabV (FN961_09875, A0A553JPM8)
  a 2,3-saturated acyl-[ACP] + NAD(+) = a (2E)-enoyl-[ACP] + NADH + H(+) [RHEA:10240]
  a 2,3-saturated acyl-CoA + NAD(+) = a (2E)-enoyl-CoA + NADH + H(+) [RHEA:18177]
Member: beta-ketoacyl-[acyl-carrier-protein] synthase III (EC 2.3.1.180). Genes: fabH (FN961_24875, A0A553JE86), fabH (FN961_05880, A0A553JRW4)
  malonyl-[ACP] + acetyl-CoA + H(+) = 3-oxobutanoyl-[ACP] + CO2 + CoA [RHEA:12080]
Member: 3-hydroxyacyl-[acyl-carrier-protein] dehydratase (EC 4.2.1.59); trans-2-decenoyl-[acyl-carrier-protein] isomerase (EC 5.3.3.14). Genes: fabA (FN961_06505, A0A553JS83)
  a (3R)-hydroxyacyl-[ACP] = a (2E)-enoyl-[ACP] + H2O [RHEA:13097]
  (3R)-hydroxydecanoyl-[ACP] = (2E)-decenoyl-[ACP] + H2O [RHEA:41860]
  (2E)-decenoyl-[ACP] = (3Z)-decenoyl-[ACP] [RHEA:23568]
Member: 3-oxoacyl-[acyl-carrier-protein] reductase (EC 1.1.1.100). Genes: fabG (FN961_05890, A4GNK9)
  a (3R)-hydroxyacyl-[ACP] + NADP(+) = a 3-oxoacyl-[ACP] + NADPH + H(+) [RHEA:17397]
Member: beta-ketoacyl-[acyl-carrier-protein] synthase I (EC 2.3.1.41). Genes: fabB (FN961_18455, A0A553JKF6)
  a fatty acyl-[ACP] + malonyl-[ACP] + H(+) = a 3-oxoacyl-[ACP] + holo-[ACP] + CO2 [RHEA:22836]
  (3Z)-decenoyl-[ACP] + malonyl-[ACP] + H(+) = 3-oxo-(5Z)-dodecenoyl-[ACP] + holo-[ACP] + CO2 [RHEA:54940]
Member: beta-ketoacyl-[acyl-carrier-protein] synthase I (EC 2.3.1.41); beta-ketoacyl-[acyl-carrier-protein] synthase II (EC 2.3.1.179). Genes: fabF (FN961_05900, A0A553JS49)
  a fatty acyl-[ACP] + malonyl-[ACP] + H(+) = a 3-oxoacyl-[ACP] + holo-[ACP] + CO2 [RHEA:22836]
  (9Z)-hexadecenoyl-[ACP] + malonyl-[ACP] + H(+) = 3-oxo-(11Z)-octadecenoyl-[ACP] + holo-[ACP] + CO2 [RHEA:55040]
Other members. Genes: acpP (FN961_05895, A4GNL0), FN961_10550 (A0A553JP88), FN961_07725 (A0A553JQY4), FN961_07740 (A0A553JQZ1), acpP (FN961_07795, A0A553JQZ5), FN961_00180 (A0A553JUG2)

Pathway: fatty acid biosynthesis (lipid metabolism) in Shewanella hanedai.
